L-isoleucine biosynthesis in Pluralibacter gergoviae

Class: Amino-acid biosynthesis. Proteins placed by automatic annotation (unreviewed entries).

Sub-pathway: 2-oxobutanoate from L-threonine
Step 1 of 1: threonine ammonia-lyase (EC 4.3.1.19). Genes: ilvA (ABW06_19750, A0A089PKA6)
  L-threonine = 2-oxobutanoate + NH4(+) [RHEA:22108]

Sub-pathway: L-isoleucine from 2-oxobutanoate
Step 1 of 4: acetolactate synthase (EC 2.2.1.6). Genes: ABW06_16440 (A0A089PJV8), ilvH (ABW06_12140, A0A089R8I5), ABW06_12135 (A0A0J5L0R3), ABW06_16445 (A0A0J5LN45), ABW06_19730 (A0A0J5MCK9)
  2 pyruvate + H(+) = (2S)-2-acetolactate + CO2 [RHEA:25249]
Step 2 of 4: ketol-acid reductoisomerase (NADP(+)) (EC 1.1.1.86); ketol-acid reductoisomerase [NAD(P)(+)] (EC 1.1.1.383). Genes: ilvC (ABW06_19760, A0A0J5L053)
  (2R)-2,3-dihydroxy-3-methylbutanoate + NADP(+) = (2S)-2-acetolactate + NADPH + H(+) [RHEA:22068]
  (2R,3R)-2,3-dihydroxy-3-methylpentanoate + NADP(+) = (S)-2-ethyl-2-hydroxy-3-oxobutanoate + NADPH + H(+) [RHEA:13493]
Step 3 of 4: dihydroxy-acid dehydratase (EC 4.2.1.9). Genes: ilvD (ABW06_19745, A0A0J5KVY1)
  (2R)-2,3-dihydroxy-3-methylbutanoate = 3-methyl-2-oxobutanoate + H2O [RHEA:24809]
  (2R,3R)-2,3-dihydroxy-3-methylpentanoate = (S)-3-methyl-2-oxopentanoate + H2O [RHEA:27694]
Step 4 of 4: branched-chain-amino-acid transaminase (EC 2.6.1.42). Genes: ilvE (ABW06_19740, A0A089PM69)
  L-leucine + 2-oxoglutarate = 4-methyl-2-oxopentanoate + L-glutamate [RHEA:18321]
  L-valine + 2-oxoglutarate = 3-methyl-2-oxobutanoate + L-glutamate [RHEA:24813]
  L-isoleucine + 2-oxoglutarate = (S)-3-methyl-2-oxopentanoate + L-glutamate [RHEA:24801]
